A KEGG organism pathway
Organism: Candidatus Promineifilum breve (Prokaryotes > Bacteria > Chloroflexota > Promineifilum)
Genes are placed on KEGG's reference pathway by orthology. The organism may not use every step.

Reaction sequence 1:
(1) L-Glutamate => N-Acetyl-L-glutamate. Acetyl-CoA + L-Glutamate <=> CoA + N-Acetyl-L-glutamate (R00259, EC 2.3.1.1). Catalysed by glutamate N-acetyltransferase / amino-acid N-acetyltransferase: argJ (CFX0092_A3297); N-acetylglutamate synthase: CFX0092_A0517.
(2) N-Acetyl-L-glutamate => N-Acetyl-L-glutamate 5-phosphate. ATP + N-Acetyl-L-glutamate <=> ADP + N-Acetyl-L-glutamate 5-phosphate (R02649, EC 2.7.2.8). Catalysed by acetylglutamate kinase: argB (CFX0092_A2945).
(3) N-Acetyl-L-glutamate 5-phosphate => N-Acetyl-L-glutamate 5-semialdehyde. N-Acetyl-L-glutamate 5-semialdehyde + Orthophosphate + NADP+ <=> N-Acetyl-L-glutamate 5-phosphate + NADPH + H+ (R03443, EC 1.2.1.38). Catalysed by N-acetyl-gamma-glutamyl-phosphate reductase: argC (CFX0092_A2946).
(4) N-Acetyl-L-glutamate 5-semialdehyde => N-Acetylornithine. N-Acetylornithine + 2-Oxoglutarate <=> N-Acetyl-L-glutamate 5-semialdehyde + L-Glutamate (R02283, EC 2.6.1.11). Catalysed by acetylornithine/N-succinyldiaminopimelate aminotransferase: argD (CFX0092_A2944).
(5) N-Acetylornithine <=> L-Ornithine. N-Acetylornithine + L-Glutamate <=> L-Ornithine + N-Acetyl-L-glutamate (R02282, EC 2.3.1.35). Catalysed by glutamate N-acetyltransferase / amino-acid N-acetyltransferase: argJ.

Reaction sequence 2:
(1) Carbamoyl phosphate + L-Ornithine => L-Citrulline. Carbamoyl phosphate + L-Ornithine <=> Orthophosphate + L-Citrulline (R01398, EC 2.1.3.3). Catalysed by ornithine carbamoyltransferase: argI (CFX0092_A3417), CFX0092_A1362.
(2) L-Citrulline + L-Aspartate => N-(L-Arginino)succinate. ATP + L-Citrulline + L-Aspartate <=> AMP + Diphosphate + N-(L-Arginino)succinate (R01954, EC 6.3.4.5). Catalysed by argininosuccinate synthase: CFX0092_A3298.
(3) N-(L-Arginino)succinate => L-Arginine + Fumarate. N-(L-Arginino)succinate <=> Fumarate + L-Arginine (R01086, EC 4.3.2.1). Catalysed by argininosuccinate lyase: argH (CFX0092_A3296).

Further reactions:
  Ammonia => L-Glutamine. ATP + L-Glutamate + Ammonia <=> ADP + Orthophosphate + L-Glutamine (R00253, EC 6.3.1.2). Catalysed by glutamine synthetase: glnA (CFX0092_A1037).
  L-Arginine => L-Ornithine + Urea. L-Arginine + H2O <=> L-Ornithine + Urea (R00551, EC 3.5.3.1). Catalysed by arginase: rocF (CFX0092_A3470), CFX0092_B0561.
  L-Glutamate <=> Ammonia. L-Glutamate + NAD+ + H2O <=> 2-Oxoglutarate + Ammonia + NADH + H+ (R00243, EC 1.4.1.3). Catalysed by glutamate dehydrogenase (NAD(P)+): gdhA (CFX0092_A1674).
  Ammonia <=> Carbamoyl phosphate. ATP + Ammonia + HCO3- <=> ADP + Carbamoyl phosphate + H2O (R00150, EC 2.7.2.2). Catalysed by carbamate kinase: yahI (CFX0092_A1363).
  L-Glutamate <=> Ammonia. L-Glutamate + NADP+ + H2O <=> 2-Oxoglutarate + Ammonia + NADPH + H+ (R00248, EC 1.4.1.3). Catalysed by glutamate dehydrogenase (NAD(P)+): gdhA.
  L-Glutamine => Ammonia. L-Glutamine + H2O <=> L-Glutamate + Ammonia (R00256, EC 3.5.1.2). Catalysed by glutaminase: glsA (CFX0092_A3250).
  2-Oxoglutarate => L-Glutamate. L-Aspartate + 2-Oxoglutarate <=> Oxaloacetate + L-Glutamate (R00355, EC 2.6.1.1). Catalysed by aspartate aminotransferase: aspC (CFX0092_A2525), CFX0092_B0617.

Other genes on the map:
  CFX0092_A1325: protein of unknown function [K05826]

The pathway described above: Arginine biosynthesis - Candidatus Promineifilum breve
KEGG pathway pbf00220
Class: Metabolism > Amino acid metabolism

Modules complete in this genome:
  Ornithine biosynthesis, glutamate => ornithine (M00028)
  Arginine biosynthesis, ornithine => arginine (M00844)
